MapMan bin: RNA processing > RNA surveillance > exosome complex > associated co-factor activities > regulatory cofactor (RIPR)
Species: Allium sativum
Database: MapMan bin assignment (PLAZA 5.0)
Identifier: 16.4.1.2.8
Parent bin: RNA processing > RNA surveillance > exosome complex > associated co-factor activities

Genes assigned to this bin (1):
- Asa6G04777
